LPS lipid A biosynthesis in Coprobacillus cateniformis

Class: Bacterial outer membrane biogenesis. Proteins placed by automatic annotation (unreviewed entries).

Member: UDP-N-acetylglucosamine diphosphorylase (EC 2.7.7.23); glucosamine-1-phosphate N-acetyltransferase (EC 2.3.1.157). Genes: glmU (HMPREF9488_01840, E7GAQ0)
  N-acetyl-alpha-D-glucosamine 1-phosphate + UTP + H(+) = UDP-N-acetyl-alpha-D-glucosamine + diphosphate [RHEA:13509]
  alpha-D-glucosamine 1-phosphate + acetyl-CoA = N-acetyl-alpha-D-glucosamine 1-phosphate + CoA + H(+) [RHEA:13725]
